Organism: Lupinus albus
Source: MapMan bin assignment (PLAZA 5.0)

Component (1):
Lalb_Chr17g0344051

Component (2):
Lalb_Chr08g0242051, Lalb_Chr11g0065431

MapMan bin: RNA processing > RNA modification > tRNA methylation > TRM9-TRM112 tRNA uridine-methyltransferase complex
Identifier: 16.5.7.4
Parent bin: RNA processing > RNA modification > tRNA methylation
Child terms with annotated genes: RNA processing > RNA modification > tRNA methylation > TRM9-TRM112 tRNA uridine-methyltransferase complex > component TRM9 (1); RNA processing > RNA modification > tRNA methylation > TRM9-TRM112 tRNA uridine-methyltransferase complex > component TRM112 (2)
